One subsystem of AGORA2 Spiroplasma culicicola AES 1, a genome-scale metabolic model of Spiroplasma culicicola AES 1, version 2.01: 6 reactions.

1. Cobinamide adenyltransferase, EC 2.5.1.17
   ATP + Cobinamide + H+ <-> Adenosyl cobinamide + triphosphate(5-)  (cytosol)
   MetaNetX MNXR81868

2. Adenosyl cobinamide kinase, EC 2.7.1.156
   Adenosyl cobinamide + ATP -> Adenosyl cobinamide phosphate + ADP + H+  (cytosol)
   MetaNetX MNXR81559

3. Adenosyl cobinamide phosphate guanyltransferase, EC 2.7.1.156
   Adenosyl cobinamide phosphate + GTP + H+ -> Adenosine-GDP-cobinamide + Diphosphate  (cytosol)
   MetaNetX MNXR356

4. Adenosylcobalamin 5-phosphate synthase, EC 3.1.3.73
   Adenosine-GDP-cobinamide + N1-(alpha-D-ribosyl)-5,6-dimethylbenzimidazole -> Adenosylcobalamin + GMP + H+  (cytosol)
   MetaNetX MNXR81563

5. Oxygen Independent coproporphyrinogen-III oxidase, EC 1.3.99.22
   2 S-Adenosyl-L-methionine + Coproporphyrinogen III -> 2 CO2 + 2 5-Deoxyadenosine + 2 L-methionine + Protoporphyrinogen IX  (cytosol)
   MetaNetX MNXR1273

6. alpha-ribazole 5-phosphate phosphatase, EC 3.1.3.-
   N1-(5-Phospho-alpha-D-ribosyl)-5,6-dimethylbenzimidazole + H2O -> phosphate + N1-(alpha-D-ribosyl)-5,6-dimethylbenzimidazole  (cytosol)
   MetaNetX MNXR4671

Subsystem: Vitamin B12 metabolism